A KEGG organism pathway
Organism: Myotis brandtii (Brandt's bat) (Eukaryotes > Animals > Mammals > Chiroptera)
Derived from the reference map by orthology, which does not show that the pathway is active here.

## Interactions and regulation (reference wiring, genes placed by orthology)
Key: -> activation, -| inhibition, => induced expression, =| repressed expression, --- binding, -+- dissociation, ..> indirect effect, -/- lost interaction, ... state change.
Estradiol-17beta --- the complex of NCOA1/NCOA3 + FOS/JUN/SP1 + ESR1/ESR2
ESR1/ESR2 => CCND1; MYC
Estradiol-17beta --- ESR1/ESR2
Progesterone --- PGR
Estradiol-17beta --- the complex of NCOA1/NCOA3 + ESR1/ESR2
Progesterone --- the complex of PGR + NCOA1/NCOA3
FGF1 group (FGF1, FGF2, FGF10, FGF3, FGF16, FGF22, FGF6, FGF8, FGF20, FGF17, FGF5, FGF9, FGF7, FGF18, FGF19, FGF21, FGF23) -> FGFR1
FGFR1 -> SHC1 group (SHC1, SHC2, SHC3, SHC4); PIK3CA group (PIK3CA, PIK3CD, PIK3CB, PIK3R1, PIK3R2, PIK3R3)
SHC1 group -> GRB2
GRB2 -> SOS1/SOS2
SOS1/SOS2 -> HRAS/KRAS/NRAS
HRAS/KRAS/NRAS -> ARAF/BRAF/RAF1
ARAF/BRAF/RAF1 -> MAP2K1/MAP2K2 (phosphorylation)
MAP2K1/MAP2K2 -> MAPK1/MAPK3 (phosphorylation)
PIK3CA group -> Phosphatidylinositol-3,4,5-trisphosphate
Phosphatidylinositol-3,4,5-trisphosphate -> AKT1/AKT2/AKT3
AKT1/AKT2/AKT3 -> MTOR (indirect effect)
MTOR -> RPS6KB2/RPS6KB1
ERBB2 -> SHC1 group; PIK3CA group
PTEN -| Phosphatidylinositol-3,4,5-trisphosphate (dephosphorylation)
PGR => WNT1/WNT4; TNFSF11
IGF1 -> IGF1R
IGF1R -> SHC1 group; PIK3CA group
EGF -> EGFR
EGFR -> SHC1 group; PIK3CA group
TP53 -/- CDKN1A; GADD45B/GADD45A/GADD45G; BAX; BAK1; DDB2; POLK
the complex of CDK4/CDK6 + CCND1 phosphorylates RB1
RB1 -+- E2F1/E2F2/E2F3
JAG1 -> NOTCH2/NOTCH3/NOTCH4
NOTCH2/NOTCH3/NOTCH4 => ERBB2; HES1; HEY1/HEY2/HEYL; FLT4
HES1 => CCND1; CDKN1A; MYC; NFKB2; ERBB2
HEY1/HEY2/HEYL => CCND1; CDKN1A; MYC; NFKB2; ERBB2
KIT -> SHC1 group; PIK3CA group
DLL1/DLL3/DLL4 -> NOTCH2/NOTCH3/NOTCH4
WNT2B group (WNT2B, WNT2, WNT3, WNT3A, WNT4, WNT5A, WNT5B, WNT6, WNT7A, WNT7B, WNT8A, WNT8B, WNT9B, WNT9A, WNT10B, WNT10A, WNT11, WNT16, WNT1) -> the complex of LRP6/LRP5 + FZD7 group (FZD7, FZD1, FZD2, FZD3, FZD4, FZD8, FZD5, FZD6, FZD10, FZD9)
FZD7 group -> DVL1/DVL3/DVL2
DVL1/DVL3/DVL2 -| GSK3B
GSK3B -| CTNNB1 (phosphorylation)
GSK3B --- AXIN1/AXIN2
AXIN1/AXIN2 --- APC2/APC
CTNNB1 --- CSNK1A1 group (CSNK1A1, 102240976 [CSNK1A], 102261017 [CSNK1A], 102262221 [CSNK1A])
CTNNB1 -> TCF7 group (TCF7, TCF7L1, TCF7L2, LEF1)
TCF7 group => MYC; CCND1

## Genes
WNT2B (102255951): Wnt family member 2B [K00182]
WNT2 (102261227): Wnt family member 2 [K00182]
WNT3 (102240785): Wnt family member 3 [K00312]
WNT3A (102244362): Wnt family member 3A [K00312]
WNT4 (102240589): Wnt family member 4 [K00408]
WNT5A (102240132): Wnt family member 5A [K00444]
WNT5B (102241642): Wnt family member 5B [K00444]
WNT6 (102256374): Wnt family member 6 [K00445]
WNT7A (102249626): Wnt family member 7A [K00572]
WNT7B (102257706): Wnt family member 7B [K00572]
WNT8A (102255244): Wnt family member 8A [K00714]
WNT8B (102260194): Wnt family member 8B [K00714]
PIK3CA (102239669): phosphatidylinositol-4,5-bisphosphate 3-kinase catalytic subunit alpha [K00922; EC 2.7.1.153]
PIK3CD (102252921): phosphatidylinositol-4,5-bisphosphate 3-kinase catalytic subunit delta [K00922; EC 2.7.1.153]
PIK3CB (102260487): phosphatidylinositol-4,5-bisphosphate 3-kinase catalytic subunit beta [K00922; EC 2.7.1.153]
WNT9B (102240485): Wnt family member 9B [K01064]
WNT9A (102244068): Wnt family member 9A [K01064]
PTEN (102257838): phosphatase and tensin homolog [K01110; EC 3.1.3.16, 3.1.3.48, 3.1.3.67]
WNT10B (102245559): Wnt family member 10B [K01357]
WNT10A (102256067): Wnt family member 10A [K01357]
WNT11 (102243634): Wnt family member 11 [K01384]
WNT16 (102247057): Wnt family member 16 [K01558]
APC2 (102243742): APC2, WNT signaling pathway regulator [K02085]
APC (102246124): APC, WNT signaling pathway regulator [K02085]
CDK4 (102261527): cyclin dependent kinase 4 [K02089; EC 2.7.11.22]
CDK6 (102258140): cyclin dependent kinase 6 [K02091; EC 2.7.11.22]
CTNNB1 (102252849): catenin beta 1 [K02105]
AXIN1 (102248340): axin 1 [K02157]
BAX (106723573): BCL2 associated X, apoptosis regulator [K02159]
FZD2 (102240100): frizzled class receptor 2 [K02235]
FZD3 (102250456): frizzled class receptor 3 [K02329]
DVL1 (102242768): dishevelled segment polarity protein 1 [K02353]
DVL3 (102247666): dishevelled segment polarity protein 3 [K02353]
DVL2 (102263975): dishevelled segment polarity protein 2 [K02353]
FZD4 (102238804): frizzled class receptor 4 [K02354]
FZD8 (102254257): frizzled class receptor 8 [K02375]
FZD5 (102261392): frizzled class receptor 5 [K02375]
FZD6 (102241703): frizzled class receptor 6 [K02376]
FZD7 (102254143): frizzled class receptor 7 [K02432]
FZD1 (102255722): frizzled class receptor 1 [K02432]
TCF7 (102250528): transcription factor 7 (T-cell specific, HMG-box) [K02620]
PIK3R1 (102242302): phosphoinositide-3-kinase regulatory subunit 1 [K02649]
PIK3R2 (102253405): phosphoinositide-3-kinase regulatory subunit 2 [K02649]
PIK3R3 (102258430): phosphoinositide-3-kinase regulatory subunit 3 [K02649]
HRAS (102263667): HRas proto-oncogene, GTPase [K02833]
FZD10 (102243449): frizzled class receptor 10 [K02842]
FZD9 (102255327): frizzled class receptor 9 [K02842]
LRP6 (102238882): LDL receptor related protein 6 [K03068]
LRP5 (102258692): LDL receptor related protein 5 [K03068]
GSK3B (102248758): glycogen synthase kinase 3 beta [K03083; EC 2.7.11.26]
SOS1 (102252301): SOS Ras/Rac guanine nucleotide exchange factor 1 [K03099]
SOS2 (102259408): SOS Ras/Rho guanine nucleotide exchange factor 2 [K03099]
WNT1 (102245856): Wnt family member 1 [K03209]
POLK (102263448): DNA polymerase kappa [K03511; EC 2.7.7.7]
EGF (102264252): epidermal growth factor [K04357]
FGF10 (102250238): fibroblast growth factor 10 [K04358]
FGF3 (102250520): fibroblast growth factor 3 [K04358]
FGF16 (102251158): fibroblast growth factor 16 [K04358]
FGF22 (102254187): fibroblast growth factor 22 [K04358]
FGF6 (102255119): fibroblast growth factor 6 [K04358]
FGF8 (102259056): fibroblast growth factor 8 [K04358]
FGF20 (102259580): fibroblast growth factor 20 [K04358]
FGF17 (102260092): fibroblast growth factor 17 [K04358]
FGF5 (102260244): fibroblast growth factor 5 [K04358]
FGF9 (102261041): fibroblast growth factor 9 [K04358]
FGF7 (102261751): fibroblast growth factor 7 [K04358]
FGF18 (102262222): fibroblast growth factor 18 [K04358]
EGFR (102257758): epidermal growth factor receptor [K04361; EC 2.7.10.1]
FGFR1 (102253832): fibroblast growth factor receptor 1 [K04362; EC 2.7.10.1]
GRB2 (102241832): growth factor receptor bound protein 2 [K04364]
BRAF (102260644): B-Raf proto-oncogene, serine/threonine kinase [K04365; EC 2.7.11.1]
RAF1 (102254003): Raf-1 proto-oncogene, serine/threonine kinase [K04366; EC 2.7.11.1]
MAP2K1 (102240696): mitogen-activated protein kinase kinase 1 [K04368; EC 2.7.12.2]
MAP2K2 (102245571): mitogen-activated protein kinase kinase 2 [K04369; EC 2.7.12.2]
MAPK1 (102245641): mitogen-activated protein kinase 1 [K04371; EC 2.7.11.24]
MAPK3 (102255250): mitogen-activated protein kinase 3 [K04371; EC 2.7.11.24]
MYC (102257498): v-myc avian myelocytomatosis viral oncogene homolog [K04377]
FOS (102246307): Fos proto-oncogene, AP-1 transcription factor subunit [K04379]
AXIN2 (102260435): axin 2 [K04385]
GADD45B (102239140): growth arrest and DNA damage inducible beta [K04402]
GADD45A (102242156): growth arrest and DNA damage inducible alpha [K04402]
GADD45G (102246302): growth arrest and DNA damage inducible gamma [K04402]
JUN (102260808): Jun proto-oncogene, AP-1 transcription factor subunit [K04448]
TP53 (102244768): tumor protein p53 [K04451]
AKT1 (102251050): RAC-alpha serine/threonine-protein kinase [K04456; EC 2.7.11.1]
AKT2 (102254191): AKT serine/threonine kinase 2 [K04456; EC 2.7.11.1]
AKT3 (102254864): AKT serine/threonine kinase 3 [K04456; EC 2.7.11.1]
NFKB2 (102256944): nuclear factor kappa B subunit 2 [K04469]
TCF7L1 (102240393): transcription factor 7 like 1 [K04490]
TCF7L2 (102245737): transcription factor 7 like 2 [K04491]
LEF1 (102255910): lymphoid enhancer binding factor 1 [K04492]
CCND1 (102263484): cyclin D1 [K04503]
SP1 (102256096): Sp1 transcription factor [K04684]
RPS6KB2 (102245108): ribosomal protein S6 kinase B2 [K04688; EC 2.7.11.1]
RPS6KB1 (102253735): ribosomal protein S6 kinase B1 [K04688; EC 2.7.11.1]
ERBB2 (102243033): erb-b2 receptor tyrosine kinase 2 [K05083; EC 2.7.10.1]
IGF1R (102253516): insulin like growth factor 1 receptor [K05087; EC 2.7.10.1]
KIT (102263655): KIT proto-oncogene receptor tyrosine kinase [K05091; EC 2.7.10.1]
FLT4 (102244912): fms related tyrosine kinase 4 [K05097; EC 2.7.10.1]
IGF1 (102252071): insulin like growth factor 1 [K05459]
TNFSF11 (102260756): tumor necrosis factor superfamily member 11 [K05473]
DLL1 (102241481): delta like canonical Notch ligand 1 [K06051]
DLL3 (102242880): delta like canonical Notch ligand 3 [K06051]
DLL4 (102257976): delta like canonical Notch ligand 4 [K06051]
JAG1 (102239114): jagged 1 [K06052]
HES1 (102247384): hes family bHLH transcription factor 1 [K06054]
SHC1 (102245916): SHC adaptor protein 1 [K06279]
RB1 (102251785): RB transcriptional corepressor 1 [K06618]
E2F3 (102259711): E2F transcription factor 3 [K06620]
CDKN1A (102245891): cyclin dependent kinase inhibitor 1A [K06625]
MTOR (102241670): mechanistic target of rapamycin [K07203; EC 2.7.11.1]
KRAS (102244940): KRAS proto-oncogene, GTPase [K07827]
NRAS (102247606): neuroblastoma RAS viral oncogene homolog [K07828]
ESR1 (102261068): estrogen receptor 1 [K08550]
ESR2 (102241570): estrogen receptor 2 [K08551]
PGR (102244536): progesterone receptor [K08556]
BRCA2 (102245665): BRCA2, DNA repair associated [K08775]
ARAF (102241454): A-Raf proto-oncogene, serine/threonine kinase [K08845; EC 2.7.11.1]
102240976: casein kinase I isoform alpha [K08957; EC 2.7.11.1]
CSNK1A1 (102253697): casein kinase 1 alpha 1 [K08957; EC 2.7.11.1]
102261017: casein kinase I isoform alpha [K08957; EC 2.7.11.1]
102262221: casein kinase I isoform alpha [K08957; EC 2.7.11.1]
HEY1 (102247001): hes related family bHLH transcription factor with YRPW motif 1 [K09091]
HEY2 (102248781): hes related family bHLH transcription factor with YRPW motif 2 [K09091]
HEYL (102252606): hes related family bHLH transcription factor with YRPW motif-like [K09091]
NCOA1 (102243087): nuclear receptor coactivator 1 [K09101; EC 2.3.1.48]
E2F2 (102256714): E2F transcription factor 2 [K09389]
DDB2 (102256502): damage specific DNA binding protein 2 [K10140]
BRCA1 (102250563): BRCA1, DNA repair associated [K10605; EC 2.3.2.27]
NCOA3 (102243034): nuclear receptor coactivator 3 [K11256; EC 2.3.1.48]
BAK1 (102240268): BCL2 antagonist/killer 1 [K14021]
SHC2 (102251506): SHC adaptor protein 2 [K17447]
SHC3 (102245983): SHC adaptor protein 3 [K17448]
SHC4 (102239285): SHC adaptor protein 4 [K17449]
E2F1 (102242618): E2F transcription factor 1 [K17454]
FGF1 (102256157): fibroblast growth factor 1 [K18496]
FGF2 (102246008): fibroblast growth factor 2 [K18497]
NOTCH2 (102253740): notch 2 [K20994]
NOTCH3 (102263849): notch 3 [K20995]
NOTCH4 (102253244): Notch 4 [K20996]
FGF23 (102240867): fibroblast growth factor 23 [K22428]
FGF21 (102260667): fibroblast growth factor 21 [K22429]
FGF19 (102249614): fibroblast growth factor 19 [K22603]

This pathway is Breast cancer - Myotis brandtii (Brandt's bat).
KEGG pathway myb05224
Class: Human Diseases > Cancer: specific types
